Pyridoxine 5'-phosphate biosynthesis in Ewingella americana

Class: Cofactor biosynthesis. Proteins placed by automatic annotation (unreviewed entries).

Sub-pathway: pyridoxine 5'-phosphate from D-erythrose 4-phosphate
Step 1 of 5: erythrose-4-phosphate dehydrogenase (EC 1.2.1.72). Genes: epd (EAH77_14730, A0A502GGE6)
  D-erythrose 4-phosphate + NAD(+) + H2O = 4-phospho-D-erythronate + NADH + 2 H(+) [RHEA:12056]
Step 2 of 5: 4-phosphoerythronate dehydrogenase (EC 1.1.1.290). Genes: pdxB (EAH77_07420, A0A502GNN8)
  4-phospho-D-erythronate + NAD(+) = (R)-3-hydroxy-2-oxo-4-phosphooxybutanoate + NADH + H(+) [RHEA:18829]
Step 3 of 5: phosphoserine transaminase (EC 2.6.1.52). Genes: serC (EAH77_02410, A0A502GVV4)
  O-phospho-L-serine + 2-oxoglutarate = 3-phosphooxypyruvate + L-glutamate [RHEA:14329]
  4-(phosphooxy)-L-threonine + 2-oxoglutarate = (R)-3-hydroxy-2-oxo-4-phosphooxybutanoate + L-glutamate [RHEA:16573]
Step 4 of 5: 4-hydroxythreonine-4-phosphate dehydrogenase (EC 1.1.1.262). Genes: pdxA (EAH77_11510, A0A502GL74)
  4-(phosphooxy)-L-threonine + NAD(+) = 3-amino-2-oxopropyl phosphate + CO2 + NADH [RHEA:32275]
Step 5 of 5: pyridoxine 5'-phosphate synthase (EC 2.6.99.2). Genes: pdxJ (EAH77_05355, A0A502GRB4)
  3-amino-2-oxopropyl phosphate + 1-deoxy-D-xylulose 5-phosphate = pyridoxine 5'-phosphate + phosphate + 2 H2O + H(+) [RHEA:15265]
